Cell division > cell cycle organisation > cell cycle control > CYCLIN-dependent protein kinase complex > catalytic component CDKB
Spirodela polyrhiza, MapMan bin assignment (MapMan store resource 545)

Identifier: 13.2.1.2.2
Parent bin: Cell division > cell cycle organisation > cell cycle control > CYCLIN-dependent protein kinase complex

Genes assigned to this bin (2):
- spipo5g0014700
- spipo22g0022600
